Exchange and demand reactions in Alcaligenes sp. CHO6
Subsystem of Alcaligenes sp. CHO6 (Dengtongchu/Genome-metabolic-model), a genome-scale metabolic model of Alcaligenes sp. CHO6. It holds 12 reactions.

Boundary reactions, extracellular space, both ways: Trans 4 Hydroxy L proline; Arbutin 6-phosphate; D-Malate; Propanoyl phosphate; L-Rhamnose.

Boundary reactions, cytosol, leaves the system: 2-Octaprenyl-6-hydroxyphenol; 5'-deoxyribose; Aminoacetaldehyde; S-Adenosyl-4-methylthio-2-oxobutanoate; Heme O C49H56FeN4O5; Lipoate (protein bound); Siroheme.